A KEGG organism pathway
Organism: Rhodoluna sp. KAS3 (Prokaryotes > Bacteria > Actinomycetota > Rhodoluna)
Projected from a reference pathway through KEGG orthologs, so not all of it need apply to this organism.
Only part of this genome's gene assignments is listed here.

Reactions:
Pyruvate + L-Aspartate 4-semialdehyde => (2S,4S)-4-Hydroxy-2,3,4,5-tetrahydrodipicolinate. L-Aspartate 4-semialdehyde + Pyruvate <=> (2S,4S)-4-Hydroxy-2,3,4,5-tetrahydrodipicolinate + H2O (R10147, EC 4.3.3.7). Catalysed by 4-hydroxy-tetrahydrodipicolinate synthase: dapA (RKAS3_04220).
(2S,4S)-4-Hydroxy-2,3,4,5-tetrahydrodipicolinate => 2,3,4,5-Tetrahydrodipicolinate. 2,3,4,5-Tetrahydrodipicolinate + NAD+ + H2O <=> (2S,4S)-4-Hydroxy-2,3,4,5-tetrahydrodipicolinate + NADH + H+ (R04198, EC 1.17.1.8). Catalysed by 4-hydroxy-tetrahydrodipicolinate reductase: dapB (RKAS3_04170).
(2S,4S)-4-Hydroxy-2,3,4,5-tetrahydrodipicolinate => 2,3,4,5-Tetrahydrodipicolinate. 2,3,4,5-Tetrahydrodipicolinate + NADP+ + H2O <=> (2S,4S)-4-Hydroxy-2,3,4,5-tetrahydrodipicolinate + NADPH + H+ (R04199, EC 1.17.1.8). Catalysed by 4-hydroxy-tetrahydrodipicolinate reductase: dapB.

Other genes on the map:
asd (RKAS3_10610): aspartate-semialdehyde dehydrogenase [K00133; EC 1.2.1.11]

The pathway described above: Monobactam biosynthesis - Rhodoluna sp. KAS3
KEGG pathway rhok00261
Class: Metabolism > Biosynthesis of other secondary metabolites
